# Peroxisome - Candidatus Planktophila vernalis
KEGG pathway pvn04146
Organism: Candidatus Planktophila vernalis (Prokaryotes > Bacteria > Actinomycetota > Planktophila)
Projected from a reference pathway through KEGG orthologs, so not all of it need apply to this organism.
Class: Cellular Processes > Transport and catabolism

[Genes]
A7sIIA15_02955: long-chain acyl-CoA synthetase [K01897; EC 6.2.1.3]
A7sIIA15_05925: NAD+ diphosphatase [K03426; EC 3.6.1.22]
A7sIIA15_05815: isocitrate dehydrogenase [K00031; EC 1.1.1.42]
